Organism: Magnolia biondii
Source: MapMan bin assignment (PLAZA 5.0)

Genes assigned to this bin (1):
- MBI07_g24774_MAGBIO

MapMan bin: RNA processing > RNA modification > N6-threonylcarbamoylation > KEOPS/EKC threonylcarbamoyl-AMP synthase complex > component PCC1
Identifier: 16.5.2.2.4
Parent bin: RNA processing > RNA modification > N6-threonylcarbamoylation > KEOPS/EKC threonylcarbamoyl-AMP synthase complex
